A KEGG organism pathway
Organism: Empedobacter stercoris (Prokaryotes > Bacteria > Bacteroidota > Empedobacter)
Projected from a reference pathway through KEGG orthologs, so not all of it need apply to this organism.

## Reaction sequence 1 (genes listed for only part of it)
Step 1: Acetyl-CoA <=> Acetoacetyl-CoA. 2 Acetyl-CoA <=> CoA + Acetoacetyl-CoA (R00238, EC 2.3.1.9). Catalysed by acetyl-CoA C-acetyltransferase: HNV03_02435.
Step 2: Acetoacetyl-CoA + Acetyl-CoA => (S)-3-Hydroxy-3-methylglutaryl-CoA. (S)-3-Hydroxy-3-methylglutaryl-CoA + CoA <=> Acetyl-CoA + H2O + Acetoacetyl-CoA (R01978, EC 2.3.3.10). Catalysed by hydroxymethylglutaryl-CoA synthase: HNV03_11290.
Step 3: (S)-3-Hydroxy-3-methylglutaryl-CoA => Acetoacetate + Acetyl-CoA. (S)-3-Hydroxy-3-methylglutaryl-CoA <=> Acetyl-CoA + Acetoacetate (R01360, EC 4.1.3.4). Catalysed by hydroxymethylglutaryl-CoA lyase: HNV03_06585.
Step 4: Acetoacetate <=> (R)-3-Hydroxybutanoate. Reaction R01361. No gene is listed for this step.
Step 5: From the product of step 3: Acetoacetate => Acetone. Reaction R01366. No gene is listed for this step.

## Further reactions
* Succinate semialdehyde => Succinate. Succinate semialdehyde + NAD+ + H2O <=> Succinate + NADH + H+ (R00713, EC 1.2.1.16). Catalysed by succinate-semialdehyde dehydrogenase / glutarate-semialdehyde dehydrogenase: HNV03_02420.
* Succinate semialdehyde => Succinate. Succinate semialdehyde + NADP+ + H2O <=> Succinate + NADPH + H+ (R00714, EC 1.2.1.16, 1.2.1.79). Catalysed by succinate-semialdehyde dehydrogenase / glutarate-semialdehyde dehydrogenase: HNV03_02420.
* Acetoacetate <=> Acetoacetyl-CoA. Succinyl-CoA + Acetoacetate <=> Succinate + Acetoacetyl-CoA (R00410, EC 2.8.3.5). Catalysed by 3-oxoacid CoA-transferase subunit A: HNV03_04530; 3-oxoacid CoA-transferase subunit B: HNV03_04525.
* Succinate <=> Fumarate. Quinone + Succinate <=> Hydroquinone + Fumarate (R02164, EC 1.3.5.1). Catalysed by succinate dehydrogenase flavoprotein subunit: HNV03_04045; succinate dehydrogenase iron-sulfur subunit: HNV03_04050; succinate dehydrogenase cytochrome b subunit: HNV03_04040.
* Crotonoyl-CoA => Butanoyl-CoA. Butanoyl-CoA + NAD+ <=> Crotonoyl-CoA + NADH + H+ (R01171, EC 1.3.1.44). Catalysed by enoyl-[acyl-carrier protein] reductase / trans-2-enoyl-CoA reductase (NAD+): HNV03_01480.
* Crotonoyl-CoA <=> (S)-3-Hydroxybutanoyl-CoA. (S)-3-Hydroxybutanoyl-CoA <=> Crotonoyl-CoA + H2O (R03026, EC 4.2.1.150). Catalysed by short-chain-enoyl-CoA hydratase: HNV03_10625.
* (S)-3-Hydroxybutanoyl-CoA <=> Acetoacetyl-CoA. (S)-3-Hydroxybutanoyl-CoA + NAD+ <=> Acetoacetyl-CoA + NADH + H+ (R01975, EC 1.1.1.35). Catalysed by 3-hydroxyacyl-CoA dehydrogenase: HNV03_01105.
* (S)-3-Hydroxybutanoyl-CoA <=> Acetoacetyl-CoA. (S)-3-Hydroxybutanoyl-CoA + NADP+ <=> Acetoacetyl-CoA + NADPH + H+ (R01976, EC 1.1.1.157). Catalysed by 3-hydroxybutyryl-CoA dehydrogenase: HNV03_05560, HNV03_09775, HNV03_12890.
* Succinyl-CoA <=> Succinate. Succinyl-CoA + Acetate <=> Acetyl-CoA + Succinate (R10343, EC 2.8.3.18). Catalysed by succinyl-CoA:acetate CoA-transferase: HNV03_02250.

This pathway is Butanoate metabolism - Empedobacter stercoris.
KEGG pathway este00650
Class: Metabolism > Carbohydrate metabolism
